Polypeptide chain elongation in Varanus komodoensis

Class: Protein biosynthesis. Proteins placed by automatic annotation (unreviewed entries).

Member: protein-synthesizing GTPase (EC 3.6.5.3). Genes: GFM1 (A0A8D2J174)
  GTP + H2O = GDP + phosphate + H(+) [RHEA:19669]
